Menaquinone biosynthesis in Mixta gaviniae

Class: Quinol/quinone metabolism. Proteins placed by automatic annotation (unreviewed entries).

Sub-pathway: menaquinol from 1,4-dihydroxy-2-naphthoate
Step 1 of 2: 1,4-dihydroxy-2-naphthoate polyprenyltransferase (EC 2.5.1.74). Genes: menA (C2E15_20630, A0A2L0IKY0)
  an all-trans-polyprenyl diphosphate + 1,4-dihydroxy-2-naphthoate + H(+) = a 2-demethylmenaquinol + CO2 + diphosphate [RHEA:26478]
Step 2 of 2: demethylmenaquinone methyltransferase (EC 2.1.1.163); 2-methoxy-6-polyprenyl-1,4-benzoquinol methylase (EC 2.1.1.201). Genes: ubiE (C2E15_20120, A0A1X1DFQ9)
  a 2-demethylmenaquinol + S-adenosyl-L-methionine = a menaquinol + S-adenosyl-L-homocysteine + H(+) [RHEA:42640]
  a 2-methoxy-6-(all-trans-polyprenyl)benzene-1,4-diol + S-adenosyl-L-methionine = a 5-methoxy-2-methyl-3-(all-trans-polyprenyl)benzene-1,4-diol + S-adenosyl-L-homocysteine + H(+) [RHEA:28286]

Not placed at a step:
Member: o-succinylbenzoate synthase (EC 4.2.1.113). Genes: menC (C2E15_14355, A0A2L0II93)
  (1R,6R)-6-hydroxy-2-succinyl-cyclohexa-2,4-diene-1-carboxylate = 2-succinylbenzoate + H2O [RHEA:10196]
Member: 2-succinyl-5-enolpyruvyl-6-hydroxy-3-cyclohexene-1-carboxylic-acid synthase (EC 2.2.1.9). Genes: menD (C2E15_14370, A0A2L0IHX2)
  isochorismate + 2-oxoglutarate + H(+) = 5-enolpyruvoyl-6-hydroxy-2-succinyl-cyclohex-3-ene-1-carboxylate + CO2 [RHEA:25593]
Member: 2-succinyl-6-hydroxy-2,4-cyclohexadiene-1-carboxylate synthase (EC 4.2.99.20). Genes: menH (C2E15_14365, A0A2L0IHZ0)
  5-enolpyruvoyl-6-hydroxy-2-succinyl-cyclohex-3-ene-1-carboxylate = (1R,6R)-6-hydroxy-2-succinyl-cyclohexa-2,4-diene-1-carboxylate + pyruvate [RHEA:25597]
Member: 1,4-dihydroxy-2-naphthoyl-CoA synthase (EC 4.1.3.36). Genes: menB (C2E15_14360, A0A1X1CTY5)
  2-succinylbenzoyl-CoA + H(+) = 1,4-dihydroxy-2-naphthoyl-CoA + H2O [RHEA:26562]
